Pathway: Tyrosine metabolism - Salegentibacter mishustinae
KEGG pathway smis00350
Organism: Salegentibacter mishustinae (Prokaryotes > Bacteria > Bacteroidota > Salegentibacter)
Genes are placed on KEGG's reference pathway by orthology. The organism may not use every step.
Class: Metabolism > Amino acid metabolism

Tyrosine degradation, tyrosine => homogentisate (module M00044, partly present)
(1) L-Tyrosine <=> 3-(4-Hydroxyphenyl)pyruvate. L-Tyrosine + 2-Oxoglutarate <=> 3-(4-Hydroxyphenyl)pyruvate + L-Glutamate (R00734, EC 2.6.1.1, 2.6.1.9). Catalysed by aspartate aminotransferase: LDL76_09105, LDL76_10485; histidinol-phosphate aminotransferase: hisC (LDL76_14930).
(2) 3-(4-Hydroxyphenyl)pyruvate => Homogentisate. 3-(4-Hydroxyphenyl)pyruvate + Oxygen <=> Homogentisate + CO2 (R02521, EC 1.13.11.27). Catalysed by 4-hydroxyphenylpyruvate dioxygenase: hppD (LDL76_06185).
(3) Homogentisate => 4-Maleylacetoacetate. Homogentisate + Oxygen <=> 4-Maleylacetoacetate (R02519, EC 1.13.11.5). Catalysed by homogentisate 1,2-dioxygenase: LDL76_06180.
(4) 4-Maleylacetoacetate => 4-Fumarylacetoacetate. Reaction R03181. No gene is listed for this step.
(5) 4-Fumarylacetoacetate => Acetoacetate + Fumarate. Acetoacetate + Fumarate <=> 4-Fumarylacetoacetate + H2O (R01364, EC 3.7.1.2). Catalysed by fumarylacetoacetase: fahA (LDL76_10900).

Further reactions
  Succinate semialdehyde => Succinate. Succinate semialdehyde + NAD+ + H2O <=> Succinate + NADH + H+ (R00713, EC 1.2.1.16). Catalysed by succinate-semialdehyde dehydrogenase / glutarate-semialdehyde dehydrogenase: LDL76_10850, LDL76_14355.
  Succinate semialdehyde => Succinate. Succinate semialdehyde + NADP+ + H2O <=> Succinate + NADPH + H+ (R00714, EC 1.2.1.16, 1.2.1.79). Catalysed by succinate-semialdehyde dehydrogenase / glutarate-semialdehyde dehydrogenase: LDL76_10850, LDL76_14355.
